# autosomal dominant intellectual developmental disorder 43

Organism: Mus musculus
Source: Rat Genome Database disease ontology annotations
Evidence codes: ISO sequence orthology

An autosomal dominant intellectual developmental disorder characterized by delayed psychomotor development with impaired intellectual development and poor speech, hypotonia, and nonspecific dysmorphic features that has material basis in an autosomal dominant mutation of the HIVEP2 gene on chromosome 6q24.2.

Genes annotated directly (3):
- Qars1 (glutaminyl-tRNA synthetase 1): ISO from ClinVar PMID:24656866
- Hivep2 (human immunodeficiency virus type I enhancer binding protein 2): ISO from OMIM; ISO from ClinVar PMID:23020937
- Tor1a (torsin family 1, member A (torsin A)): ISO from ClinVar PMID:25741868

Identifier: DOID:0070073
Synonyms: autosomal dominant mental retardation 43; autosomal dominant non-syndromic intellectual disability 43; intellectual disability, autosomal dominant 43; MRD43
Parent terms: is a autosomal dominant intellectual developmental disorder
